# Nitrogen metabolism - Bipolaris zeicola
KEGG pathway bze00910
Organism: Bipolaris zeicola (Eukaryotes > Fungi > Ascomycetes > Dothideomycetes)
Derived from the reference map by orthology, which does not show that the pathway is active here.
Class: Metabolism > Energy metabolism

The biological process of the nitrogen cycle is a complex interplay among different microorganisms catalyzing different reactions, where nitrogen is found in various oxidation states ranging from +5 in nitrate to -3 in ammonia. The core nitrogen cycle involves four reduction pathways and two oxidation pathways. Nitrogen fixation is the process of reducing atmospheric molecular nitrogen to ammonia, a biologically useful reduced form incorporated into amino acids and other vital compounds. The ability of fixing atmospheric nitrogen by the nitrogenase enzyme complex is present in restricted prokaryotes (diazotrophs). The other reduction pathways are assimilatory nitrate reduction and dissimilatory nitrate reduction both for conversion to ammonia, and denitrification. Denitrification is a respiration in which nitrate or nitrite is reduced as a terminal electron acceptor under low oxygen or anoxic conditions, producing gaseous nitrogen compounds (N2, NO and N2O) to the atmosphere. The two oxidation pathways are nitrification and anaerobic ammonium oxidation (anammox). Nitrification is the oxidation of ammonia (NH3) with oxygen into nitrite followed by the oxidation of nitrite into nitrate. The first step is performed by ammonia-oxidizing microorganisms (e.g., Nitrosomonas and Nitrosococcus) and the second step by nitrite-oxidizing microorganisms (e.g., Nitrobacter). Anammox is a biochemical process of oxidizing ammonium (NH4+) into dinitrogen gas (N2) using nitrite as an electron acceptor. It occurs in the anammoxosome, a membrane bound compartment inside the cytoplasm, of anammox bacteria (e.g., Planctomycetes).

Assimilatory nitrate reduction, nitrate => ammonia (module M00531, complete in this genome):
1. Nitrate => Nitrite. Nitrite + NAD+ + H2O <=> Nitrate + NADH + H+ (R00794, EC 1.7.1.1, 1.7.1.2). Catalysed by nitrate reductase (NAD(P)H): COCCADRAFT_6546. Alternatively: Nitrite + NADP+ + H2O <=> Nitrate + NADPH + H+ (R00796, EC 1.7.1.2, 1.7.1.3). Catalysed by nitrate reductase (NAD(P)H): COCCADRAFT_6546.
2. Nitrite => Ammonia. Ammonia + 3 NAD+ + 2 H2O <=> Nitrite + 3 NADH + 3 H+ (R00787, EC 1.7.1.4). Catalysed by nitrite reductase (NAD(P)H): COCCADRAFT_6545. Alternatively: Ammonia + 3 NADP+ + 2 H2O <=> Nitrite + 3 NADPH + 3 H+ (R00789, EC 1.7.1.4). Catalysed by nitrite reductase (NAD(P)H): COCCADRAFT_6545.

Further reactions:
* Ammonia => L-Glutamine. ATP + L-Glutamate + Ammonia <=> ADP + Orthophosphate + L-Glutamine (R00253, EC 6.3.1.2). Catalysed by glutamine synthetase: COCCADRAFT_107913, COCCADRAFT_30035.
* L-Glutamate <=> Ammonia. L-Glutamate + NAD+ + H2O <=> 2-Oxoglutarate + Ammonia + NADH + H+ (R00243, EC 1.4.1.2). Catalysed by glutamate dehydrogenase: COCCADRAFT_1864.
* L-Glutamate <=> Ammonia. L-Glutamate + NADP+ + H2O <=> 2-Oxoglutarate + Ammonia + NADPH + H+ (R00248, EC 1.4.1.4). Catalysed by glutamate dehydrogenase (NADP+): COCCADRAFT_97840.
* L-Glutamine => L-Glutamate. 2 L-Glutamate + NAD+ <=> L-Glutamine + 2-Oxoglutarate + NADH + H+ (R00093, EC 1.4.1.14). Catalysed by glutamate synthase (NADH): COCCADRAFT_4567.
* CO2 => HCO3-. HCO3- + H+ <=> CO2 + H2O (R10092, EC 4.2.1.1). Catalysed by carbonic anhydrase: COCCADRAFT_10094, COCCADRAFT_108285, COCCADRAFT_27129.
* HCO3- + Cyanate => Carbamate. Cyanate + H+ + HCO3- <=> CO2 + Carbamate (R03546, EC 4.2.1.104). Catalysed by cyanate lyase: COCCADRAFT_3259.
* 2-Nitropropane => Nitrite. Ethylnitronate + Oxygen + Reduced FMN <=> Acetaldehyde + Nitrite + FMN + H2O (R00025, EC 1.13.12.16). Catalysed by nitronate monooxygenase: COCCADRAFT_113631.
* Formamide => Ammonia + Formate. Formamide + H2O <=> Formate + Ammonia (R00524, EC 3.5.1.49). Catalysed by formamidase: COCCADRAFT_103324.
* Nitrile => Ammonia. Nitrile + 2 H2O <=> Carboxylate + Ammonia (R00540, EC 3.5.5.1). Catalysed by nitrilase: COCCADRAFT_106140, COCCADRAFT_34903, COCCADRAFT_7709, COCCADRAFT_83227.
* Nitroalkane => Nitrite. Nitroalkane + H2O + Oxygen <=> Aldehyde + Nitrite + Hydrogen peroxide (R10388, EC 1.7.3.1). Catalysed by nitroalkane oxidase: COCCADRAFT_81440.
* Nitroalkane => Nitrite. Nitroalkane + H2O + Oxygen <=> Ketone + Nitrite + Hydrogen peroxide (R10389, EC 1.7.3.1). Catalysed by nitroalkane oxidase: COCCADRAFT_81440.

Other genes on the map:
* COCCADRAFT_8847: hypothetical protein [K02575]

Modules complete in this genome:
* Assimilatory nitrate reduction, nitrate => ammonia (M00531)
